Organism: Rattus norvegicus (translated from human by orthology)

Regulation collected from pathway and interaction resources:
A6IC09 activates [this gene product] [CellCall, CellTalkDB, Fantom5, Guide2Pharma, HINT, HPMR, HPRD, InnateDB, IntAct, Lit-BM-17, Ramilowski2015, SIGNOR, STRING, SignaLink3, UniProt, Wang, connectomeDB2020, iTALK, scConnect; PMID 12974481, 14580208, 22802649, 11163236, 22232181, 12351624, 17208301, 23331499]
A6IC10 activates [this gene product] [CellCall, CellTalkDB, Fantom5, Guide2Pharma, HPMR, InnateDB, IntAct, Lit-BM-17, Ramilowski2015, SIGNOR, SignaLink3, UniProt, Wang, connectomeDB2020, iTALK, scConnect; PMID 12974481, 14580208, 22802649, 17208301, 23331499]
Il24 (Interleukin-24) activates [this gene product] [CellCall, CellTalkDB, Fantom5, Guide2Pharma, HINT, HPMR, InnateDB, Ramilowski2015, SignaLink3, UniProt, Wang, connectomeDB2020, iTALK, scConnect; PMID 12974481, 11706020, 30111632, 17208301, 23331499]
Signalling regulators without a cited paper, each inhibits [this gene product]: A0A8I6A963, A6H9E6, A6HL40, A6K4I9, Cbl, Cblb, Cblc, Ptpn6, Socs2 [Wang]
A0A0G2JSI8 regulates transcription of [this gene product] [HTRIdb; PMID 20610535]
Binding partners, no direction known: A6JPB5 [HINT, HPMR, InnateDB, Lit-BM-17; PMID 22802649, 11163236, 11706020, 22232181]; Il22ra1 [HINT, HPMR, InnateDB; PMID 22802649, 30111632, 15040579, 11706020]

Target: Il20rb
Identifier: B8K1X9